# Polyketide sugar unit biosynthesis - Achromobacter pestifer
KEGG pathway apes00523
Organism: Achromobacter pestifer (Prokaryotes > Bacteria > Betaproteobacteria > Achromobacter)
The steps and any description are KEGG's general ones. This genome's genes are matched to them by orthology.
Class: Metabolism > Metabolism of terpenoids and polyketides

[dTDP-L-Rha biosynthesis, Glc-1P => dTDP-L-Rha (module M00793, complete in this genome)]
1) D-Glucose 1-phosphate => dTDP-glucose. dTTP + D-Glucose 1-phosphate <=> Diphosphate + dTDP-glucose (R02328, EC 2.7.7.24). Catalysed by glucose-1-phosphate thymidylyltransferase: rfbA (FOC84_13710).
2) dTDP-glucose => dTDP-4-oxo-6-deoxy-D-glucose. dTDP-glucose <=> dTDP-4-oxo-6-deoxy-D-glucose + H2O (R06513, EC 4.2.1.46). Catalysed by dTDP-glucose 4,6-dehydratase: rfbB (FOC84_13735).
3) dTDP-4-oxo-6-deoxy-D-glucose <=> dTDP-4-dehydro-beta-L-rhamnose (R06514, EC 5.1.3.13). Catalysed by dTDP-4-dehydrorhamnose 3,5-epimerase: rfbC (FOC84_13900).
4) dTDP-4-dehydro-beta-L-rhamnose => dTDP-L-rhamnose. dTDP-L-rhamnose + NADP+ <=> dTDP-4-dehydro-beta-L-rhamnose + NADPH + H+ (R02777, EC 1.1.1.133). Catalysed by dTDP-4-dehydrorhamnose reductase: rfbD (FOC84_13905).

[Modules complete in this genome]
* dTDP-L-Rha biosynthesis, Glc-1P => dTDP-L-Rha (M00793)
